A KEGG organism pathway
Organism: Deinococcus aetherius (Prokaryotes > Bacteria > Deinococcota > Deinococcus)
Genes are placed on KEGG's reference pathway by orthology. The organism may not use every step.
Only part of this genome's gene assignments is listed here.

## Genes
- secA (DAETH_13570): protein translocase subunit SecA [K03070; EC 7.4.2.8]
- secE (DAETH_21660): preprotein translocase subunit SecE [K03073]
- secG (DAETH_12530): preprotein translocase subunit SecG [K03075]
- secY (DAETH_03960): preprotein translocase subunit SecY [K03076]
- DAETH_07020: signal peptidase I [K03100; EC 3.4.21.89]
- DAETH_16840: signal peptidase I [K03100; EC 3.4.21.89]
- DAETH_46850: signal peptidase I [K03100; EC 3.4.21.89]
- lspA_1 (DAETH_00790): lipoprotein signal peptidase [K03101; EC 3.4.23.36]
- ffh (DAETH_21730): signal recognition particle protein [K03106; EC 3.6.5.4]
- ftsY (DAETH_19750): fused signal recognition particle receptor [K03110]
- tatA_1 (DAETH_08180): sec-independent protein translocase protein TatA [K03116]
- tatA_2 (DAETH_11730): sec-independent protein translocase protein TatA [K03116]
- tatA_3 (DAETH_23980): sec-independent protein translocase protein TatA [K03116]
- DAETH_37950: sec-independent protein translocase protein TatA [K03116]
- tatC (DAETH_23990): sec-independent protein translocase protein TatC [K03118]
- yidC (DAETH_20660): YidC/Oxa1 family membrane protein insertase [K03217]
- DAETH_14380: protein translocase subunit SecDF [K12257]

The pathway described above: Protein export - Deinococcus aetherius
KEGG pathway dah03060
Class: Genetic Information Processing > Folding, sorting and degradation
